One subsystem of EMBL GEMs Methyloglobulus morosus KoM1, a genome-scale metabolic model of Methyloglobulus morosus KoM1: 34 reactions and 31 genes.
The model file names no subsystems; reactions are grouped by the subsystem or pathway that their identifiers have in BiGG, VMH, KEGG or MetaCyc, so a group may be only a fragment of its pathway.

- N2-Acetyl-L-ornithine + H2O => Acetate + Ornithine in the cytosol. Acetylornithine deacetylase (EC 3.5.1.16), no gene assigned.
- Carbamoyl phosphate + Ornithine <=> L-Citrulline + H+ + Phosphate in the cytosol. Ornithine carbamoyltransferase (EC 2.1.3.3), encoded by WP_023495645.1.
- L-Aspartate + ATP + L-Citrulline => AMP + N(omega)-(L-Arginino)succinate + H+ + Diphosphate in the cytosol. Argininosuccinate synthase (EC 6.3.4.5), encoded by WP_023495847.1.
- N(omega)-(L-Arginino)succinate <=> L-Arginine + Fumarate in the cytosol. Argininosuccinate lyase (EC 4.3.2.1), encoded by WP_023494201.1 or WP_023494718.1.
- L-Arginine + H+ => Agmatine + CO2 in the cytosol. Arginine decarboxylase (EC 4.1.1.19), encoded by WP_023495663.1.
- Ornithine => Ammonium + L-Proline in the cytosol. Ornithine cyclodeaminase (EC 4.3.1.12), encoded by WP_036306482.1.
- FAD + L-Proline => 1-Pyrroline-5-carboxylate + FADH2 + H+ in the cytosol. Proline dehydrogenase (EC 1.5.99.8), encoded by WP_023493248.1.
- 1-Pyrroline-5-carboxylate + 2 H2O + NAD+ => L-Glutamate + H+ + NADH in the cytosol. 1-pyrroline-5-carboxylate dehydrogenase (EC 1.5.1.12), encoded by WP_023493248.1.
- Acetyl-CoA + L-Glutamate => N-Acetyl-L-glutamate + CoA + H+ in the cytosol. N-acetylglutamate synthase (EC 2.3.1.1), encoded by WP_023495862.1 or WP_036307305.1.
- N-Acetyl-L-glutamate + ATP => N-Acetyl-L-glutamyl 5-phosphate + ADP in the cytosol. Acetylglutamate kinase (EC 2.7.2.8), encoded by WP_023495917.1.
- N-Acetyl-L-glutamate 5-semialdehyde + NADP+ + Phosphate <=> N-Acetyl-L-glutamyl 5-phosphate + H+ + NADPH in the cytosol. N-acetyl-g-glutamyl-phosphate reductase (EC 1.2.1.38), encoded by WP_023495372.1.
- N2-Acetyl-L-ornithine + 2-Oxoglutarate <=> N-Acetyl-L-glutamate 5-semialdehyde + L-Glutamate in the cytosol. Acetylornithine transaminase (EC 2.6.1.11), encoded by WP_023495644.1.
- ATP + L-Glutamate => ADP + L-Glutamate 5-phosphate in the cytosol. Glutamate 5-kinase (EC 2.7.2.11), encoded by WP_023493698.1.
- L-Glutamate 5-phosphate + H+ + NADPH => L-Glutamate 5-semialdehyde + NADP+ + Phosphate in the cytosol. Glutamate-5-semialdehyde dehydrogenase (EC 1.2.1.41), encoded by WP_023493745.1 or WP_036307639.1.
- L-Glutamate 5-semialdehyde => 1-Pyrroline-5-carboxylate + H+ + H2O in the cytosol. L-glutamate 5-semialdehyde dehydratase (spontaneous), spontaneous (no gene).
- 1-Pyrroline-5-carboxylate + 2 H+ + NADPH => NADP+ + L-Proline in the cytosol. Pyrroline-5-carboxylate reductase (EC 1.5.1.2), encoded by WP_023495914.1.
- L-Glutamate + 2-keto-4-methylthiobutyrate => 2-Oxoglutarate + L-Methionine in the cytosol. 2-keto-4-methylthiobutyrate transamination (EC 2.6.1.5, 2.6.1.57), encoded by WP_023494971.1.
- 4-Aminobutanoate + 2-Oxoglutarate => L-Glutamate + Succinic semialdehyde in the cytosol. 4-aminobutyrate transaminase (EC 2.6.1.19), encoded by WP_023495644.1.
- H2O + NAD+ + Succinic semialdehyde => 2 H+ + NADH + Succinate in the cytosol. Succinate-semialdehyde dehydrogenase (NAD) (EC 1.2.1.24), encoded by WP_023496595.1.
- H2O + NADP+ + Succinic semialdehyde => 2 H+ + NADPH + Succinate in the cytosol. Succinate-semialdehyde dehydrogenase (NADP) (EC 1.2.1.79), encoded by WP_023494169.1 or WP_023496595.1.
- 2-Oxoglutarate + Ornithine => L-Glutamate + L-Glutamate 5-semialdehyde in the cytosol. Ornithine transaminase (EC 2.6.1.13), encoded by WP_023496272.1.
- 2-Oxoglutarate + Putrescine => 4-Aminobutanal + L-Glutamate in the cytosol. Putrescine Transaminase (EC 2.6.1.82), encoded by WP_023496272.1.
- 4-Aminobutanal + H2O + NAD+ => 4-Aminobutanoate + 2 H+ + NADH in the cytosol. Aminobutyraldehyde dehydrogenase (EC 1.2.1.3), encoded by WP_023493254.1 or WP_023494169.1.
- S-Adenosyl-L-methionine + H+ => S-Adenosylmethioninamine + CO2 in the cytosol. Adenosylmethionine decarboxylase (EC 4.1.1.50), encoded by WP_023493806.1.
- S-Adenosylmethioninamine + Putrescine => 5-Methylthioadenosine + H+ + Spermidine in the cytosol. Spermidine synthase (EC 2.5.1.16), encoded by WP_023495631.1 or WP_023495662.1.
- 5-Methylthioadenosine + H2O => 5-Methylthio-D-ribose + Adenine in the cytosol. Methylthioadenosine nucleosidase (EC 3.2.2.9), encoded by WP_023496274.1.
- 5-Methylthio-D-ribose + ATP => ADP + H+ + 5-Methylthio-5-deoxy-D-ribose 1-phosphate in the cytosol. 5-methylthioribose kinase (EC 2.7.1.100), no gene assigned.
- 5-Methylthio-5-deoxy-D-ribose 1-phosphate <=> 5-Methylthio-5-deoxy-D-ribulose 1-phosphate in the cytosol. 5-methylthioribose-1-phosphate isomerase (EC 5.3.1.23), encoded by WP_023494174.1.
- 5-Methylthio-5-deoxy-D-ribulose 1-phosphate => H2O + 2,3-diketo-5-methylthio-1-phosphopentane in the cytosol. 5-Methylthio-5-deoxy-D-ribulose 1-phosphate dehydratase (EC 4.2.1.109), no gene assigned.
- H2O + O2 + 2,3-diketo-5-methylthio-1-phosphopentane => Formate + 2 H+ + Phosphate + 2-keto-4-methylthiobutyrate in the cytosol. 2,3-diketo-5-methylthio-1-phosphopentane degradation reaction, no gene assigned.
- 5-Methylthioadenosine + Phosphate => Adenine + 5-Methylthio-5-deoxy-D-ribose 1-phosphate in the cytosol. 5  methylthioadenosine phosphorylase (EC 2.4.2.28), encoded by WP_023494303.1.
- H2O + L-Prolinylglycine => Glycine + L-Proline in the cytosol. Aminopeptidase (pro-gly), encoded by WP_023494217.1 or WP_023495715.1.
- L-Arginine + H+ => Agmatine + CO2 in the periplasm. Arginine decarboxylase (EC 4.1.1.19), encoded by WP_023495663.1.
- 2 ATP + L-Glutamine + H2O + Bicarbonate => 2 ADP + Carbamoyl phosphate + L-Glutamate + 2 H+ + Phosphate in the cytosol. Carbamoyl-phosphate synthase (glutamine-hydrolysing) (EC 6.3.5.5), encoded by WP_023495153.1 or WP_036307650.1 or (WP_023495153.1 and WP_036307650.1).

Subsystem: Arginine and proline metabolism